Organism: Hypholoma sublateritium FD-334 SS-4. Proteins placed by automatic annotation (unreviewed entries).

Member: triose-phosphate isomerase (EC 5.3.1.1). Genes: HYPSUDRAFT_48119 (A0A0D2N969)
  D-glyceraldehyde 3-phosphate = dihydroxyacetone phosphate [RHEA:18585]
Member: phosphoenolpyruvate carboxykinase (ATP) (EC 4.1.1.49). Genes: HYPSUDRAFT_34837 (A0A0D2MUS0)
  oxaloacetate + ATP = phosphoenolpyruvate + ADP + CO2 [RHEA:18617]
Member: pyruvate carboxylase (EC 6.4.1.1). Genes: HYPSUDRAFT_37110 (A0A0D2LE38)
  hydrogencarbonate + pyruvate + ATP = oxaloacetate + ADP + phosphate + H(+) [RHEA:20844]

Pathway: gluconeogenesis (carbohydrate biosynthesis) in Hypholoma sublateritium FD-334 SS-4.
